Thiamine biosynthesis in Frateuria aurantia DSM 6220

Genome GCF_000242255.2 (Gammaproteobacteria); 6 of 11 orthologous groups present.

- ThiC, 4-amino-2-methyl-5-hydroxymethylpyrimidine (HMP) synthase ThiC (COG0422; EC 4.1.99.17): FRAAU_RS07495 (WP_014402938.1, 608 aa)
  5-amino-1-(5-phospho-beta-D-ribosyl)imidazole + S-adenosyl-L-methionine = 4-amino-2-methyl-5-(phosphooxymethyl)pyrimidine + CO + 5'-deoxyadenosine + formate + L-methionine + 3 H(+)
- ThiD, Hydroxymethylpyrimidine/phosphomethylpyrimidine kinase (COG0351; EC 2.7.1.49;EC 2.7.4.7): FRAAU_RS07520 (WP_083841138.1, 289 aa)
  4-amino-5-hydroxymethyl-2-methylpyrimidine + ATP = 4-amino-2-methyl-5-(phosphooxymethyl)pyrimidine + ADP + H(+); 4-amino-2-methyl-5-(phosphooxymethyl)pyrimidine + ATP = 4-amino-2-methyl-5-(diphosphooxymethyl)pyrimidine + ADP
- ThiS, Sulfur carrier protein ThiS (COG2104): FRAAU_RS07505 (WP_014402940.1, 64 aa)
- ThiE, Thiamine monophosphate synthase (COG0352; EC 2.5.1.3): FRAAU_RS05800 (WP_014402635.1, 315 aa), FRAAU_RS07515 (WP_014402942.1, 204 aa)
  (1) 2-[(2R,5Z)-2-carboxy-4-methylthiazol-5(2H)-ylidene]ethyl phosphate + 4-amino-2-methyl-5-(diphosphooxymethyl)pyrimidine + 2 H(+) = thiamine phosphate + CO2 + diphosphate. (2) 2-(2-carboxy-4-methylthiazol-5-yl)ethyl phosphate + 4-amino-2-methyl-5-(diphosphooxymethyl)pyrimidine + 2 H(+) = thiamine phosphate + CO2 + diphosphate. (3) 4-methyl-5-(2-phosphooxyethyl)-thiazole + 4-amino-2-methyl-5-(diphosphooxymethyl)pyrimidine + H(+) = thiamine phosphate + diphosphate
- ThiG, Thiazole synthase ThiGH, ThiG subunit (COG2022; EC 2.8.1.10): FRAAU_RS07510 (WP_014402941.1, 259 aa)
  [ThiS sulfur-carrier protein]-C-terminal-Gly-aminoethanethioate + 2-iminoacetate + 1-deoxy-D-xylulose 5-phosphate = [ThiS sulfur-carrier protein]-C-terminal Gly-Gly + 2-[(2R,5Z)-2-carboxy-4-methylthiazol-5(2H)-ylidene]ethyl phosphate + 2 H2O + H(+)
- ThiL, Thiamine monophosphate kinase (COG0611; EC 2.7.4.16): FRAAU_RS02245 (WP_014401949.1, 322 aa)
  thiamine phosphate + ATP = thiamine diphosphate + ADP
Not found in this genome: ThiI (COG0301), ThiH (COG1060), ThiM (COG2145), ThiN (COG1564), ThiR (COG1992)
